XMP biosynthesis via salvage pathway in Paenibacillus faecis

Class: Purine metabolism. Proteins placed by automatic annotation (unreviewed entries).

Sub-pathway: XMP from xanthine
Step 1 of 1: xanthine phosphoribosyltransferase (EC 2.4.2.22). Genes: xpt (FRY98_21100, A0A5D0CNN5), xpt (FRY98_03835, A0A5D0CXP2)
  XMP + diphosphate = xanthine + 5-phospho-alpha-D-ribose 1-diphosphate [RHEA:10800]
